# Nicotinate and nicotinamide metabolism - Buttiauxella selenatireducens
KEGG pathway bsel00760
Organism: Buttiauxella selenatireducens (Prokaryotes > Bacteria > Enterobacteria > Buttiauxella)
The steps and any description are KEGG's general ones. This genome's genes are matched to them by orthology.
Only part of this genome's gene assignments is listed here.
Class: Metabolism > Metabolism of cofactors and vitamins

NAD biosynthesis, aspartate => quinolinate => NAD (module M00115, complete in this genome)
Step 1: L-Aspartate => Iminoaspartate. L-Aspartate + Oxygen <=> Iminoaspartate + Hydrogen peroxide (R00481, EC 1.4.3.16). Catalysed by L-aspartate oxidase: nadB (RHD99_05290).
Step 2: Iminoaspartate => Quinolinate. Quinolinate + 2 H2O + Orthophosphate <=> Iminoaspartate + Glycerone phosphate (R04292, EC 2.5.1.72). Catalysed by quinolinate synthase: nadA (RHD99_07145).
Step 3: Quinolinate => Nicotinate D-ribonucleotide. Nicotinate D-ribonucleotide + Diphosphate + CO2 <=> Quinolinate + 5-Phospho-alpha-D-ribose 1-diphosphate (R03348, EC 2.4.2.19). Catalysed by nicotinate-nucleotide pyrophosphorylase (carboxylating): nadC (RHD99_19985).
Step 4: Nicotinate D-ribonucleotide <=> Deamino-NAD+. ATP + Nicotinate D-ribonucleotide <=> Diphosphate + Deamino-NAD+ (R03005, EC 2.7.7.1, 2.7.7.18). Catalysed by nicotinate-nucleotide adenylyltransferase: nadD (RHD99_17730); HTH-type transcriptional regulator, transcriptional repressor of NAD biosynthesis genes: nadR (RHD99_03070).
Step 5: Deamino-NAD+ => NAD+. ATP + Deamino-NAD+ + Ammonia <=> AMP + Diphosphate + NAD+ (R00189, EC 6.3.1.5). Catalysed by NAD+ synthase: nadE (RHD99_14440).

Further reactions
- Nicotinate D-ribonucleotide <=> Nicotinate. Nicotinate D-ribonucleotide + Diphosphate + ADP + Orthophosphate <=> Nicotinate + 5-Phospho-alpha-D-ribose 1-diphosphate + ATP + H2O + H+ (R01724, EC 6.3.4.21). Catalysed by nicotinate phosphoribosyltransferase: pncB (RHD99_16395).
- Nicotinate D-ribonucleotide => Nicotinate D-ribonucleoside. Nicotinate D-ribonucleotide + H2O <=> Nicotinate D-ribonucleoside + Orthophosphate (R03346, EC 3.1.3.5). Catalysed by 5'/3'-nucleotidase: surE (RHD99_04520), surE (RHD99_17105); 5'-nucleotidase / UDP-sugar diphosphatase: ushA (RHD99_18605).
- Nicotinate D-ribonucleoside <=> Nicotinate. Nicotinate D-ribonucleoside + Orthophosphate <=> Nicotinate + alpha-D-Ribose 1-phosphate + H+ (R02295, EC 2.4.2.1). Catalysed by purine-nucleoside phosphorylase: xapA (RHD99_16790); purine-nucleoside phosphorylase: deoD (RHD99_03045).
- Deamino-NAD+ => Nicotinate D-ribonucleotide. Deamino-NAD+ + H2O <=> AMP + Nicotinate D-ribonucleotide (R03004, EC 3.6.1.22, 3.6.1.9). Catalysed by NAD+ diphosphatase: nudC (RHD99_22485); nucleoside triphosphate diphosphatase: mazG (RHD99_04350).
- Nicotinamide => Nicotinate. Nicotinamide + H2O <=> Nicotinate + Ammonia (R01268, EC 3.5.1.19). Catalysed by nicotinamidase/pyrazinamidase: pncA (RHD99_14555).
- NAD+ => Nicotinamide D-ribonucleotide. NAD+ + H2O <=> AMP + Nicotinamide D-ribonucleotide (R00103, EC 3.6.1.22, 3.6.1.9). Catalysed by NAD+ diphosphatase: nudC; nucleoside triphosphate diphosphatase: mazG.
- Nicotinamide D-ribonucleotide <=> NAD+. ATP + Nicotinamide D-ribonucleotide <=> Diphosphate + NAD+ (R00137, EC 2.7.7.1, 2.7.7.18). Catalysed by nicotinate-nucleotide adenylyltransferase: nadD; HTH-type transcriptional regulator, transcriptional repressor of NAD biosynthesis genes: nadR.
- NAD+ => NADP+. ATP + NAD+ <=> ADP + NADP+ (R00104, EC 2.7.1.23). Catalysed by NAD+ kinase: nadK (RHD99_05110).
- NAD+ <=> NADP+. NADPH + NAD+ <=> NADP+ + NADH (R00112, EC 1.6.1.1). Catalysed by NAD(P) transhydrogenase: sthA (RHD99_23145).
- NAD+ => Nicotinamide. NAD+ + Histone N6-acetyl-L-lysine + H2O <=> Nicotinamide + Histone-L-lysine + O-Acetyl-ADP-ribose + H+ (R10633, EC 2.3.1.286). Catalysed by NAD-dependent protein deacetylase/lipoamidase: cobB (RHD99_15155).
- NAD+ => Nicotinamide. NAD+ + Protein N6-acetyl-L-lysine + H2O <=> Nicotinamide + Protein lysine + O-Acetyl-ADP-ribose + H+ (R10634, EC 2.3.1.286). Catalysed by NAD-dependent protein deacetylase/lipoamidase: cobB.
- NAD+ <=> NADP+. NADPH + NAD+ + H+ <=> NADP+ + NADH + H+ (R13176, EC 7.1.1.1). Catalysed by proton-translocating NAD(P)+ transhydrogenase subunit alpha: pntA (RHD99_12715); proton-translocating NAD(P)+ transhydrogenase subunit beta: pntB (RHD99_12710).
- Nicotinamide D-ribonucleotide => Nicotinate D-ribonucleotide. Nicotinamide D-ribonucleotide + H2O <=> Nicotinate D-ribonucleotide + Ammonia (R02322, EC 3.5.1.42). Catalysed by nicotinamide-nucleotide amidase: pncC (RHD99_04565).
- Nicotinamide D-ribonucleotide => Nicotinamide-beta-riboside. Nicotinamide D-ribonucleotide + H2O <=> Nicotinamide-beta-riboside + Orthophosphate (R02323, EC 3.1.3.5). Catalysed by 5'/3'-nucleotidase: surE; 5'-nucleotidase / UDP-sugar diphosphatase: ushA.
- Nicotinamide-beta-riboside <=> Nicotinamide. Nicotinamide-beta-riboside + Orthophosphate <=> Nicotinamide + alpha-D-Ribose 1-phosphate (R02294, EC 2.4.2.1). Catalysed by purine-nucleoside phosphorylase: xapA; purine-nucleoside phosphorylase: deoD.
- Nicotinamide-beta-riboside => Nicotinamide D-ribonucleotide. ATP + Nicotinamide-beta-riboside <=> ADP + Nicotinamide D-ribonucleotide (R02324, EC 2.7.1.22). Catalysed by HTH-type transcriptional regulator, transcriptional repressor of NAD biosynthesis genes: nadR.

Modules complete in this genome
- NAD biosynthesis, aspartate => quinolinate => NAD (M00115)
